Trehalose biosynthesis in Nocardioides terrae

Class: Glycan biosynthesis. Proteins placed by automatic annotation (unreviewed entries).

Member: trehalose-phosphatase (EC 3.1.3.12). Genes: SAMN04487968_113109 (A0A1I1MWJ3)
  alpha,alpha-trehalose 6-phosphate + H2O = alpha,alpha-trehalose + phosphate [RHEA:23420]
Other members. Genes: SAMN04487968_102292 (A0A1I1F295)
